Ribosome - Methylobacterium currus
KEGG pathway mee03010
Organism: Methylobacterium currus (Prokaryotes > Bacteria > Alphaproteobacteria > Methylobacterium)
Projected from a reference pathway through KEGG orthologs, so not all of it need apply to this organism.
Class: Genetic Information Processing > Translation

Genes:
* DA075_00115: 16S ribosomal RNA [K01977]
* DA075_02245: 16S ribosomal RNA [K01977]
* DA075_08210: 16S ribosomal RNA [K01977]
* DA075_14475: 16S ribosomal RNA [K01977]
* DA075_14730: 16S ribosomal RNA [K01977]
* DA075_15935: 16S ribosomal RNA [K01977]
* DA075_19500: 16S ribosomal RNA [K01977]
* DA075_21795: 16S ribosomal RNA [K01977]
* DA075_26165: 16S ribosomal RNA [K01977]
* DA075_30770: 16S ribosomal RNA [K01977]
* DA075_30990: 16S ribosomal RNA [K01977]
* DA075_00100: 23S ribosomal RNA [K01980]
* DA075_02260: 23S ribosomal RNA [K01980]
* DA075_08195: 23S ribosomal RNA [K01980]
* DA075_14460: 23S ribosomal RNA [K01980]
* DA075_14715: 23S ribosomal RNA [K01980]
* DA075_15920: 23S ribosomal RNA [K01980]
* DA075_19515: 23S ribosomal RNA [K01980]
* DA075_21780: 23S ribosomal RNA [K01980]
* DA075_26180: 23S ribosomal RNA [K01980]
* DA075_30755: 23S ribosomal RNA [K01980]
* DA075_31005: 23S ribosomal RNA [K01980]
* DA075_32560: 23S ribosomal RNA [K01980]
* rrf (DA075_00095): 5S ribosomal RNA [K01985]
* rrf (DA075_02265): 5S ribosomal RNA [K01985]
* rrf (DA075_08190): 5S ribosomal RNA [K01985]
* rrf (DA075_14455): 5S ribosomal RNA [K01985]
* rrf (DA075_14710): 5S ribosomal RNA [K01985]
* rrf (DA075_15915): 5S ribosomal RNA [K01985]
* rrf (DA075_19520): 5S ribosomal RNA [K01985]
* rrf (DA075_21775): 5S ribosomal RNA [K01985]
* rrf (DA075_26185): 5S ribosomal RNA [K01985]
* rrf (DA075_30750): 5S ribosomal RNA [K01985]
* rrf (DA075_31010): 5S ribosomal RNA [K01985]
* rrf (DA075_32565): 5S ribosomal RNA [K01985]
* DA075_22430: 30S ribosomal protein S1 [K02945]
* rpsB (DA075_02535): 30S ribosomal protein S2 [K02967]
* DA075_13955: 30S ribosomal protein S3 [K02982]
* DA075_04890: 30S ribosomal protein S4 [K02986]
* DA075_14010: 30S ribosomal protein S5 [K02988]
* DA075_11725: 30S ribosomal protein S6 [K02990]
* DA075_13905: 30S ribosomal protein S7 [K02992]
* DA075_13995: 30S ribosomal protein S8 [K02994]
* DA075_14510: 30S ribosomal protein S9 [K02996]
* DA075_13920: 30S ribosomal protein S10 [K02946]
* DA075_14040: 30S ribosomal protein S11 [K02948]
* DA075_13900: 30S ribosomal protein S12 [K02950]
* DA075_14035: 30S ribosomal protein S13 [K02952]
* DA075_13990: 30S ribosomal protein S14 [K02954]
* DA075_05815: 30S ribosomal protein S15 [K02956]
* DA075_29895: 30S ribosomal protein S16 [K02959]
* DA075_13970: 30S ribosomal protein S17 [K02961]
* rpsR (DA075_11730): 30S ribosomal protein S18 [K02963]
* DA075_13945: 30S ribosomal protein S19 [K02965]
* DA075_14440: 30S ribosomal protein S20 [K02968]
* rpsU (DA075_17685): 30S ribosomal protein S21 [K02970]
* DA075_13870: 50S ribosomal protein L1 [K02863]
* DA075_13940: 50S ribosomal protein L2 [K02886]
* DA075_13925: 50S ribosomal protein L3 [K02906]
* DA075_13930: 50S ribosomal protein L4 [K02926]
* DA075_13985: 50S ribosomal protein L5 [K02931]
* DA075_14000: 50S ribosomal protein L6 [K02933]
* DA075_11740: 50S ribosomal protein L9 [K02939]
* DA075_13880: 50S ribosomal protein L10 [K02864]
* rplK (DA075_13865): 50S ribosomal protein L11 [K02867]
* DA075_13885: 50S ribosomal protein L7/L12 [K02935]
* DA075_14515: 50S ribosomal protein L13 [K02871]
* DA075_13975: 50S ribosomal protein L14 [K02874]
* DA075_14020: 50S ribosomal protein L15 [K02876]
* DA075_13960: 50S ribosomal protein L16 [K02878]
* DA075_14055: 50S ribosomal protein L17 [K02879]
* DA075_14005: 50S ribosomal protein L18 [K02881]
* DA075_04975: 50S ribosomal protein L19 [K02884]
* DA075_28930: 50S ribosomal protein L20 [K02887]
* rplU (DA075_03255): 50S ribosomal protein L21 [K02888]
* DA075_13950: 50S ribosomal protein L22 [K02890]
* DA075_13935: 50S ribosomal protein L23 [K02892]
* DA075_13980: 50S ribosomal protein L24 [K02895]
* DA075_10765: 50S ribosomal protein L25/general stress protein Ctc [K02897]
* DA075_03250: 50S ribosomal protein L27 [K02899]
* DA075_14390: 50S ribosomal protein L28 [K02902]
* DA075_13965: 50S ribosomal protein L29 [K02904]
* DA075_14015: 50S ribosomal protein L30 [K02907]
* DA075_05225: 50S ribosomal protein L31 [K02909]
* DA075_23305: 50S ribosomal protein L32 [K02911]
* rpmG (DA075_02200): 50S ribosomal protein L33 [K02913]
* DA075_05210: 50S ribosomal protein L34 [K02914]
* DA075_28935: 50S ribosomal protein L35 [K02916]
* DA075_07750: 50S ribosomal protein L36 [K02919]
